Organism: Streptomyces roseus. Proteins placed by automatic annotation (unreviewed entries).

Member: phenylacetate--CoA ligase (EC 6.2.1.30). Genes: ACS04_29060 (A0A0J6XIC9)
  2-phenylacetate + ATP + CoA = phenylacetyl-CoA + AMP + diphosphate [RHEA:20956]

Pathway: phenylacetate degradation (aromatic compound metabolism) in Streptomyces roseus.
